MapMan bin: RNA processing > organelle machinery > pre-mRNA splicing > mitochondrial RNA splicing > splicing factor (RUG3)
Species: Quercus lobata
Database: MapMan bin assignment (PLAZA 5.0)
Identifier: 16.11.4.2.2
Parent bin: RNA processing > organelle machinery > pre-mRNA splicing > mitochondrial RNA splicing

Genes assigned to this bin (3):
- LOC115987949 (RCC1 domain-containing protein RUG3, mitochondrial-like)
- QL04p063674
- QL04p063684
